One subsystem of AGORA2 Photorhabdus luminescens H1 H1 C1, a genome-scale metabolic model of Photorhabdus luminescens H1 H1 C1, version 2.01: 22 reactions and 20 genes.
Reactions are grouped by the subsystem they have in other AGORA2 strains.

- 5 Methyltetrahydropteroyltri L glutamate + S-Adenosyl-L-homocysteine + proton <-> S-Adenosyl-L-methionine + Tetrahydropteroyltri L glutamate in the cytoplasm. Methyltransferase (EC 2.1.1.-), encoded by C6H66_RS04230.
- S-Adenosyl-L-homocysteine + Water <-> Adenine + S-Ribosyl-L-homocysteine in the cytoplasm. S-adenosylhomocysteine nucleosidase reversible (EC 3.2.2.9), encoded by C6H66_RS19605 and C6H66_RS19605.
- S-Ribosyl-L-homocysteine -> 4,5-dihydroxy-2,3-pentanedione + L-homocysteine in the cytoplasm. S-ribosylhomocysteine cleavage enzyme (EC 4.4.1.21), encoded by C6H66_RS16755.
- O-Acetyl-L-homoserine + Reduced thioredoxin + thiosulfate(2-) <-> Acetate + proton + L-homocysteine + Sulfite + Oxidized thioredoxin in the cytoplasm. O-Acetyl-L-homoserine acetate-lyase (EC 2.5.1.49), encoded by C6H66_RS22905.
- O-Acetyl-L-serine + Reduced thioredoxin + thiosulfate(2-) <-> Acetate + L-cysteine + proton + Sulfite + Oxidized thioredoxin in the cytoplasm. cysteine synthase (Thiosulfate) (EC 2.5.1.47), encoded by C6H66_RS14000 or C6H66_RS00290.
- L-cysteine + Water -> Hydrogen sulfide + Ammonium + Pyruvate in the cytoplasm. Cysteine Desulfhydrase (EC 4.4.1.1), encoded by C6H66_RS19030 or C6H66_RS23070.
- O-Acetyl-L-homoserine + Hydrogen sulfide -> Acetate + proton + L-homocysteine in the cytoplasm. O-acetylhomoserine (thiol)-lyase (EC 2.5.1.49), encoded by C6H66_RS22905.
- L-homocysteine + L-serine -> L-cystathionine + Water in the cytoplasm. Cystathionine Beta-Synthase (EC 4.2.1.22), encoded by C6H66_RS19035.
- L-cystathionine + Water -> 2-Oxobutanoate + L-cysteine + Ammonium in the cytoplasm. Cystathionine G-Lyase (EC 4.4.1.1), encoded by C6H66_RS19030.
- O-Acetyl-L-homoserine + L-cysteine -> Acetate + L-cystathionine + proton in the cytoplasm. O-Acetyl-L-homoserine succinate-lyase (adding cysteine) (EC 2.5.1.48), encoded by C6H66_RS14245.
- L-cystathionine + Water -> L-homocysteine + Ammonium + Pyruvate in the cytoplasm. cystathionine b-lyase (EC 4.4.1.8), encoded by C6H66_RS23070.
- 5 Methyltetrahydropteroyltri L glutamate + L-homocysteine -> L-methionine + Tetrahydropteroyltri L glutamate in the cytoplasm. 5 methyltetrahydropteroyltriglutamate homocysteine S methyltransferase (EC 2.1.1.14), encoded by C6H66_RS04230.
- ATP + Water + L-methionine -> S-Adenosyl-L-methionine + hydrogenphosphate + Diphosphate in the cytoplasm. Methionine Adenosyltransferase (EC 2.5.1.6), encoded by C6H66_RS18090.
- L-Methionine Sulfoxide + Reduced thioredoxin <-> Water + L-methionine + Oxidized thioredoxin in the cytoplasm. L-methionine-S-oxide reductase, reversible (EC 1.8.4.13, 1.8.4.14), encoded by C6H66_RS03660.
- L-cysteine + O-Succinyl-L-homoserine <-> L-cystathionine + proton + Succinate in the cytoplasm. O-succinylhomoserine lyase reversible (EC 4.2.99.9), encoded by C6H66_RS14245.
- O-Acetyl-L-serine + Hydrogen sulfide -> Acetate + L-cysteine + proton in the cytoplasm. cysteine synthase (EC 2.5.1.47), encoded by C6H66_RS00290 or C6H66_RS14000 or C6H66_RS20120 or C6H66_RS14020 or C6H66_RS03590.
- Hydrogen sulfide + O-Succinyl-L-homoserine -> proton + L-homocysteine + Succinate in the cytoplasm. O-succinylhomoserine lyase (H2S), irreversible (EC 4.2.99.9), encoded by C6H66_RS22905.
- L-homoserine + Succinyl-CoA -> Coenzyme A + O-Succinyl-L-homoserine in the cytoplasm. homoserine O-succinyltransferase (EC 2.3.1.46), encoded by C6H66_RS22045.
- Water + O-Succinyl-L-homoserine -> 2-Oxobutanoate + proton + Ammonium + Succinate in the cytoplasm. O-succinylhomoserine lyase (elimination), encoded by C6H66_RS14245.
- Phosphoadenosine phosphosulfate + Reduced thioredoxin -> 2 proton + adenosine 3,5-bismonophosphate(4-) + Sulfite + Oxidized thioredoxin in the cytoplasm. RE3009C, encoded by C6H66_RS13035 and unknown gene.
- Acetyl-CoA + L-serine -> O-Acetyl-L-serine + Coenzyme A in the cytoplasm. Serine acetyltransferase (EC 2.3.1.30), encoded by C6H66_RS02540 or C6H66_RS11875.
- L-serine -> Ammonium + Pyruvate in the cytoplasm. L-Serine Ammonia-Lyase Ec:4.3.1.17, encoded by C6H66_RS10985 and C6H66_RS10985.

Subsystem: Methionine and cysteine metabolism